A KEGG organism pathway
Organism: Cytobacillus firmus (Prokaryotes > Bacteria > Bacilli > Cytobacillus)
The steps and any description are KEGG's general ones. This genome's genes are matched to them by orthology.

## Genes
  rpoB (NAF01_00660): DNA-directed RNA polymerase subunit beta [K03043; EC 2.7.7.6]
  rpoC (NAF01_00665): DNA-directed RNA polymerase subunit beta' [K03046; EC 2.7.7.6]
  NAF01_00840: DNA-directed RNA polymerase subunit alpha [K03040; EC 2.7.7.6]
  rpoZ (NAF01_08905): DNA-directed RNA polymerase subunit omega [K03060; EC 2.7.7.6]
  rpoE (NAF01_23990): DNA-directed RNA polymerase subunit delta [K03048]

The pathway described above: RNA polymerase - Cytobacillus firmus
KEGG pathway cfir03020
Class: Genetic Information Processing > Transcription
